Clusters of the STRING functional association network
Organism: Bacillus glycinifermentans
Each line gives the genes, then the name.

metH, yitJ, metI, metC, metE -> Selenocompound metabolism
BGLY_0343, cysI1, cysI2, BGLY_1367, BGLY_1368, cysW, cysA, cysH, sat, cysC, cysH-2, BGLY_3060, BGLY_3462 -> Sulfur metabolism
BGLY_0343, cysI1, cysI2, cysH, sat, cysC, cysH-2, BGLY_3462 -> Sulfate assimilation, and FAD binding domain
BGLY_1367, BGLY_1368, cysW, cysA, BGLY_3060 -> ABC-type sulfate transporter activity, and Immunoglobulin E-set
mtnA, mtnK, mtnW, mtnX, mtnB/mtnX, mtnD -> S-adenosylmethionine cycle
rplK, rplA, rplJ, rplL, fusA, rplQ, rplM, rpsI, rpsP, rplS, rpsO, rpmA, rplU, rpsR, rpsF -> Ribosome
cspB, BGLY_0990, metN1, BGLY_0992, yhcJ, tcyP, BGLY_0995, BGLY_0996, BGLY_3582, BGLY_3847, metQ, metP, metN2 -> Mixed, incl. NlpA lipoprotein, and NIL domain
metN1, BGLY_0992, yhcJ, BGLY_3582, metQ, metP, metN2 -> NlpA lipoprotein, and NIL domain
rplQ, rplM, rpsI, rpsP, rplS, rpsO, rpmA, rplU, rpsR, rpsF -> Ribosome
cspB, BGLY_0990, tcyP, BGLY_0995, BGLY_0996 -> Mixed, incl. Cold-shock (CSD) domain, and Sodium:dicarboxylate symporter
BGLY_0661, BGLY_1313, BGLY_1332, speA, sdaAB, sdaAA, yobN, BGLY_2230, BGLY_2502, ilvA, metA, BGLY_2929, BGLY_3092, ytbE, speH, yvgN, yvcT, speB, speE, BGLY_4456 -> Mixed, incl. Spermidine metabolic process, and Lactoylglutathione lyase activity
BGLY_0661, BGLY_1313, BGLY_1332, sdaAB, sdaAA, ilvA, metA, ytbE, yvgN, yvcT, BGLY_4456 -> Mixed, incl. Lactoylglutathione lyase activity, and Ammonia-lyase activity
BGLY_1313, BGLY_1332, ytbE, yvgN, yvcT -> Unsaturated fatty acid metabolic process, and methylmalonyl-CoA epimerase activity
rplM, rpsI, rpsP, rpsO, rpsF -> Ribosome
speA, yobN, BGLY_2230, BGLY_2502, speH, speB, speE -> Spermidine metabolic process, and Amine oxidase
dagK, mprF, BGLY_1019, glpP, glpF, glpK, glpD, plsC, BGLY_1064, BGLY_1242, BGLY_1243, BGLY_1244, med, comZ, BGLY_1350, fapR, plsX, cdsA, BGLY_2107, pgsA, cinA, plsY, gpsA, BGLY_2867, BGLY_3413, ytpA, BGLY_3718, BGLY_3719, BGLY_3723, yufO, yufP, yufQ, pssA, BGLY_3728, psd, BGLY_3798, tagD, ywnE, iolR, iolS, BGLY_4640, BGLY_4641, glpT, BGLY_4646 -> Mixed, incl. Glycerophospholipid metabolism, and Glycerol metabolic process
dagK, mprF, BGLY_1019, glpP, glpF, glpK, glpD, plsC, BGLY_1064, BGLY_1350, fapR, plsX, cdsA, BGLY_2107, pgsA, cinA, plsY, gpsA, BGLY_2867, BGLY_3413, ytpA, BGLY_3798, tagD, ywnE, iolR, iolS, BGLY_4640, BGLY_4641, glpT, BGLY_4646 -> Glycerophospholipid metabolism, and Glycerol metabolism
dagK, mprF, plsC, fapR, plsX, cdsA, BGLY_2107, pgsA, cinA, plsY, gpsA, BGLY_3413, BGLY_3798, tagD, ywnE, BGLY_4646 -> Glycerophospholipid metabolism, and YutG/PgpA domain
dagK, plsC, fapR, plsX, cdsA, plsY, gpsA, BGLY_3413, tagD, BGLY_4646 -> Glycerophospholipid metabolism
fapR, plsX, plsY, gpsA, tagD -> Phospholipid metabolism, and Negative regulation of small molecule metabolic process
dagK, plsC, cdsA, BGLY_3413, BGLY_4646 -> Glycerol-1-phosphate dehydrogenase, and Phosphatidic acid metabolic process
mprF, BGLY_2107, pgsA, cinA, BGLY_3798, ywnE -> Mixed, incl. Phosphatidylglycerol metabolic process, and YutG/PgpA domain
BGLY_1019, glpP, glpF, glpK, glpD, BGLY_1064, BGLY_1350, BGLY_2867, ytpA, iolR, iolS, BGLY_4640, BGLY_4641, glpT -> Glycerophosphoryl diester phosphodiesterase family, and Glycerol metabolic process
BGLY_1019, glpP, glpF, glpK, glpD -> Glycerol metabolism, and Glycerol catabolic process
iolR, iolS, BGLY_4640, BGLY_4641, glpT -> Glycerophosphoryl diester phosphodiesterase family, and Aldo/keto reductase, conserved site
BGLY_1242, BGLY_1243, BGLY_1244, med, comZ, BGLY_3718, BGLY_3719, BGLY_3723, yufO, yufP, yufQ, pssA, BGLY_3728, psd -> Mixed, incl. ABC transporter substrate-binding protein PnrA-like, and ABC transporter, permease
BGLY_3723, yufO, yufP, yufQ, pssA, BGLY_3728, psd -> Mixed, incl. ABC transporter, permease, and CDP-alcohol phosphatidyltransferase
BGLY_1242, BGLY_1243, BGLY_1244, med, comZ -> Mixed, incl. ABC transporter substrate-binding protein PnrA-like, and Establishment of competence for transformation
BGLY_1009, yhcV, BGLY_1011, yhcX, BGLY_1013, BGLY_1014 -> Mixed, incl. Carbon-nitrogen hydrolase, and Phosphoglycolate phosphatase-like, domain 2
yitW, BGLY_2321, BGLY_3196, BGLY_3197, yrrD, yrrC, BGLY_3200, mnmA, yrvO, cymR, BGLY_3235, BGLY_3237, BGLY_3238, nadA, BGLY_3241, BGLY_3242, BGLY_3243, nadR, thiI, nifZ, yuxH, pncB, yueJ, BGLY_3749, BGLY_3750, BGLY_3751, BGLY_3752, BGLY_3753, BGLY_3754, BGLY_3755, BGLY_3781, yutI, sufB, sufU, sufS, sufD, sufC, BGLY_3920 -> Mixed, incl. Iron-sulfur cluster assembly, and NAD biosynthetic process
yitW, BGLY_2321, BGLY_3196, BGLY_3197, yrrD, yrrC, BGLY_3200, mnmA, yrvO, cymR, BGLY_3235, BGLY_3237, BGLY_3238, nadA, BGLY_3241, BGLY_3242, BGLY_3243, nadR, thiI, nifZ, BGLY_3781, yutI, sufB, sufU, sufS, sufD, sufC, BGLY_3920 -> Mixed, incl. Iron-sulfur cluster assembly, and NAD biosynthetic process
yitW, BGLY_2321, BGLY_3196, BGLY_3197, yrrD, yrrC, BGLY_3200, mnmA, yrvO, cymR, BGLY_3243, thiI, nifZ, BGLY_3781, yutI, sufB, sufU, sufS, sufD, sufC, BGLY_3920 -> Mixed, incl. Iron-sulfur cluster assembly, and Sulfurtransferase activity
yitW, BGLY_2321, mnmA, yrvO, cymR, BGLY_3243, thiI, nifZ, BGLY_3781, yutI, sufB, sufU, sufS, sufD, sufC, BGLY_3920 -> Iron-sulfur cluster assembly, and Aminotransferase class-V, pyridoxal-phosphate binding site
mnmA, yrvO, cymR, BGLY_3243, thiI, nifZ -> [2Fe-2S] cluster assembly, and THUMP domain
sufB, sufU, sufS, sufD, sufC -> SUF system FeS cluster assembly, SufBD, and Cysteine desulfurase activity
rplK, rplA, rplJ, rplL, fusA -> Large ribosomal subunit rRNA binding, and Elongation Factor G, domain II
BGLY_3196, BGLY_3197, yrrD, yrrC, BGLY_3200 -> Mixed, incl. Response to endogenous stimulus, and UvrD-like helicase C-terminal domain
BGLY_3235, BGLY_3237, BGLY_3238, nadA, BGLY_3241, BGLY_3242, nadR -> Mixed, incl. NAD biosynthetic process, and YebC-like
yuxH, pncB, yueJ, BGLY_3749, BGLY_3750, BGLY_3751, BGLY_3752, BGLY_3753, BGLY_3754, BGLY_3755 -> Mixed, incl. EAL domain, and Spore germination protein gerPA/gerPF
BGLY_3749, BGLY_3750, BGLY_3751, BGLY_3752, BGLY_3753 -> Mixed, incl. Spore germination protein gerPA/gerPF, and Iron-dependent Transcriptional regulator
